# Terpenoid backbone biosynthesis - Streptomyces changanensis
KEGG pathway schg00900
Organism: Streptomyces changanensis (Prokaryotes > Bacteria > Actinomycetota > Streptomyces)
Genes are placed on KEGG's reference pathway by orthology. The organism may not use every step.
Class: Metabolism > Metabolism of terpenoids and polyketides

[C5 isoprenoid biosynthesis, non-mevalonate pathway (module M00096, complete in this genome)]
1) D-Glyceraldehyde 3-phosphate + Pyruvate <=> 1-Deoxy-D-xylulose 5-phosphate. Pyruvate + D-Glyceraldehyde 3-phosphate <=> 1-Deoxy-D-xylulose 5-phosphate + CO2 (R05636, EC 2.2.1.7). Catalysed by 1-deoxy-D-xylulose-5-phosphate synthase: dxs (NRO40_23495).
2) 1-Deoxy-D-xylulose 5-phosphate => 2-C-Methyl-D-erythritol 4-phosphate. 2-C-Methyl-D-erythritol 4-phosphate + NADP+ <=> 1-Deoxy-D-xylulose 5-phosphate + NADPH + H+ (R05688, EC 1.1.1.267). Catalysed by 1-deoxy-D-xylulose-5-phosphate reductoisomerase: dxr (NRO40_22005).
3) 2-C-Methyl-D-erythritol 4-phosphate => 4-(Cytidine 5'-diphospho)-2-C-methyl-D-erythritol. 2-C-Methyl-D-erythritol 4-phosphate + CTP <=> 4-(Cytidine 5'-diphospho)-2-C-methyl-D-erythritol + Diphosphate (R05633, EC 2.7.7.60). Catalysed by 2-C-methyl-D-erythritol 4-phosphate cytidylyltransferase: ispD (NRO40_13585).
4) 4-(Cytidine 5'-diphospho)-2-C-methyl-D-erythritol => 2-Phospho-4-(cytidine 5'-diphospho)-2-C-methyl-D-erythritol. 4-(Cytidine 5'-diphospho)-2-C-methyl-D-erythritol + ATP <=> 2-Phospho-4-(cytidine 5'-diphospho)-2-C-methyl-D-erythritol + ADP (R05634, EC 2.7.1.148). Catalysed by 4-diphosphocytidyl-2-C-methyl-D-erythritol kinase: NRO40_12140.
5) 2-Phospho-4-(cytidine 5'-diphospho)-2-C-methyl-D-erythritol => 2-C-Methyl-D-erythritol 2,4-cyclodiphosphate. 2-Phospho-4-(cytidine 5'-diphospho)-2-C-methyl-D-erythritol <=> 2-C-Methyl-D-erythritol 2,4-cyclodiphosphate + CMP (R05637, EC 4.6.1.12). Catalysed by 2-C-methyl-D-erythritol 2,4-cyclodiphosphate synthase: ispF (NRO40_13580).
6) 2-C-Methyl-D-erythritol 2,4-cyclodiphosphate => 1-Hydroxy-2-methyl-2-butenyl 4-diphosphate. 2-C-Methyl-D-erythritol 2,4-cyclodiphosphate + 2 Reduced ferredoxin <=> 1-Hydroxy-2-methyl-2-butenyl 4-diphosphate + H2O + 2 Oxidized ferredoxin (R08689, EC 1.17.7.1). Catalysed by (E)-4-hydroxy-3-methylbut-2-enyl-diphosphate synthase: ispG (NRO40_22015). Alternatively: 1-Hydroxy-2-methyl-2-butenyl 4-diphosphate + H2O + Oxidized flavodoxin <=> 2-C-Methyl-D-erythritol 2,4-cyclodiphosphate + Reduced flavodoxin (R10859, EC 1.17.7.3). Catalysed by (E)-4-hydroxy-3-methylbut-2-enyl-diphosphate synthase: ispG.
7) 1-Hydroxy-2-methyl-2-butenyl 4-diphosphate => Isopentenyl diphosphate. 1-Hydroxy-2-methyl-2-butenyl 4-diphosphate + 2 Reduced ferredoxin + 2 H+ <=> Isopentenyl diphosphate + 2 Oxidized ferredoxin + H2O (R05884, EC 1.17.7.4). Catalysed by 4-hydroxy-3-methylbut-2-en-1-yl diphosphate reductase: NRO40_19380.
8) Isopentenyl diphosphate <=> Dimethylallyl diphosphate (R01123, EC 5.3.3.2). Catalysed by isopentenyl-diphosphate Delta-isomerase: idi (NRO40_25370).

[C10-C20 isoprenoid biosynthesis, bacteria (module M00364, complete in this genome)]
1) Dimethylallyl diphosphate + Isopentenyl diphosphate => Geranyl diphosphate. Dimethylallyl diphosphate + Isopentenyl diphosphate <=> Diphosphate + Geranyl diphosphate (R01658, EC 2.5.1.1). Catalysed by geranylgeranyl diphosphate synthase, type I: NRO40_15700, NRO40_20145, NRO40_23430, NRO40_25435, NRO40_28335.
2) Geranyl diphosphate + Isopentenyl diphosphate => trans,trans-Farnesyl diphosphate. Geranyl diphosphate + Isopentenyl diphosphate <=> Diphosphate + trans,trans-Farnesyl diphosphate (R02003, EC 2.5.1.10). Catalysed by geranylgeranyl diphosphate synthase, type I: NRO40_15700, NRO40_20145, NRO40_23430, NRO40_25435, NRO40_28335.
3) trans,trans-Farnesyl diphosphate + Isopentenyl diphosphate => Geranylgeranyl diphosphate. trans,trans-Farnesyl diphosphate + Isopentenyl diphosphate <=> Diphosphate + Geranylgeranyl diphosphate (R02061, EC 2.5.1.29). Catalysed by geranylgeranyl diphosphate synthase, type I: NRO40_15700, NRO40_20145, NRO40_23430, NRO40_25435, NRO40_28335.

[Further reactions]
- Acetyl-CoA <=> Acetoacetyl-CoA. 2 Acetyl-CoA <=> CoA + Acetoacetyl-CoA (R00238, EC 2.3.1.9). Catalysed by acetyl-CoA C-acetyltransferase: NRO40_11795, NRO40_20800, NRO40_25245.
- trans-Anhydromevalonate 5-phosphate => Isopentenyl phosphate. trans-Anhydromevalonate 5-phosphate <=> Isopentenyl phosphate + CO2 (R12895, EC 4.1.1.126). Catalysed by flavin prenyltransferase: NRO40_17335.
- Geranyl diphosphate + Isopentenyl diphosphate => 2-cis,6-trans-Farnesyl diphosphate. Geranyl diphosphate + Isopentenyl diphosphate <=> 2-cis,6-trans-Farnesyl diphosphate + Diphosphate (R08528, EC 2.5.1.68). Catalysed by short-chain Z-isoprenyl diphosphate synthase: NRO40_19250.
- 1-Hydroxy-2-methyl-2-butenyl 4-diphosphate => Dimethylallyl diphosphate. Dimethylallyl diphosphate + 2 Oxidized ferredoxin + H2O <=> 1-Hydroxy-2-methyl-2-butenyl 4-diphosphate + 2 Reduced ferredoxin + 2 H+ (R08210, EC 1.17.7.4). Catalysed by 4-hydroxy-3-methylbut-2-en-1-yl diphosphate reductase: NRO40_19380.
- trans,trans-Farnesyl diphosphate => di-trans,poly-cis-Undecaprenyl diphosphate. trans,trans-Farnesyl diphosphate + 8 Isopentenyl diphosphate <=> di-trans,poly-cis-Undecaprenyl diphosphate + 8 Diphosphate (R06447, EC 2.5.1.31). Catalysed by undecaprenyl diphosphate synthase: uppS (NRO40_00260), NRO40_09050.

[Modules complete in this genome]
- C10-C20 isoprenoid biosynthesis, bacteria (M00364)
- C10-C20 isoprenoid biosynthesis, archaea (M00365)
- C5 isoprenoid biosynthesis, non-mevalonate pathway (M00096)
